CTP biosynthesis via de novo pathway in Litchfieldella anticariensis FP35 = DSM 16096

Class: Pyrimidine metabolism. Proteins placed by automatic annotation (unreviewed entries).

Sub-pathway: UDP from UMP (UMPK route)
Step 1 of 1: UMP kinase (EC 2.7.4.22). Genes: pyrH (L861_21220, S2LAM1)
  UMP + ATP = UDP + ADP [RHEA:24400]

Sub-pathway: CTP from UDP
Step 2 of 2: CTP synthase (glutamine hydrolyzing) (EC 6.3.4.2). Genes: pyrG (L861_23775, S2KQR8)
  UTP + L-glutamine + ATP + H2O = CTP + L-glutamate + ADP + phosphate + 2 H(+) [RHEA:26426]
  UTP + NH4(+) + ATP = CTP + ADP + phosphate + 2 H(+) [RHEA:16597]
  L-glutamine + H2O = L-glutamate + NH4(+) [RHEA:15889]
